Quorum sensing - Paraburkholderia pallida
KEGG pathway ppai02024
Organism: Paraburkholderia pallida (Prokaryotes > Bacteria > Betaproteobacteria > Paraburkholderia)
Projected from a reference pathway through KEGG orthologs, so not all of it need apply to this organism.
Class: Cellular Processes > Cellular community - prokaryotes

Quorum sensing (QS) is a regulatory system that allows bacteria to share information about cell density and adjust gene expression accordingly. All QS bacteria produce and release chemical signal molecules called autoinducers (AIs) that increase in concentration as a function of cell density. The most commonly studied AIs belong to one of the following three categories: acylated homoserine lactones, also referred to as AI-1, used by Gram-negative bacteria; peptide signals, used by Gram-positive bacteria; and AI-2, used by both Gram-negative and Gram-positive bacteria. QS can be divided into at least 4 steps: production of AIs by the bacterial cell; release of AIs, either actively or passively, into the surrounding environment; recognition of AIs by specific receptors; and leading to changes in gene regulation once they exceed a threshold concentration. The processes controlled by QS include virulence, competence, conjugation, antibiotic production, motility, sporulation, and biofilm formation.

## Interactions and regulation (reference wiring, genes placed by orthology)
- Key: -> activation, -| inhibition, => induced expression, =| repressed expression, --- binding, -+- dissociation, ..> indirect effect, -/- lost interaction, ... state change.
- E1956_19875 [lasI] is linked to E1956_19865 [lasR] via N-3-Oxo-dodecanoyl-L-homoserine lactone
- E1956_19865 [lasR] => E1956_19875 [lasI]; E1956_04965 [trpE]; E1956_04960 [trpG]
- E1956_17545 [crp] group (E1956_17545 [crp], E1956_25045 [crp], E1956_34095 [crp], E1956_44705 [crp], E1956_44725 [crp]) => E1956_22950 [zur]

## Genes
- E1956_16950: quorum-sensing autoinducer synthase [K10915; EC 2.3.-.-]
- hfq (E1956_45125): RNA chaperone Hfq [K03666]
- hfq (E1956_09385): RNA chaperone Hfq [K03666]
- hfq (E1956_11860): RNA chaperone Hfq [K03666]
- E1956_19875: GNAT family N-acetyltransferase [K13060; EC 2.3.1.184]
- E1956_19865: LuxR family transcriptional regulator [K18304]
- E1956_04965: anthranilate synthase component I [K01657; EC 4.1.3.27]
- E1956_04960: aminodeoxychorismate/anthranilate synthase component II [K01658; EC 4.1.3.27]
- E1956_15100: glycosyltransferase family 2 protein [K12990; EC 2.4.1.-]
- E1956_17615: 3-deoxy-7-phosphoheptulonate synthase [K01626; EC 2.5.1.54]
- aroG (E1956_00335): 3-deoxy-7-phosphoheptulonate synthase AroG [K01626; EC 2.5.1.54]
- flhD (E1956_20875): flagellar transcriptional regulator FlhD [K02403]
- flhD (E1956_25880): flagellar transcriptional regulator FlhD [K02403]
- flhD (E1956_03450): flagellar transcriptional regulator FlhD [K02403]
- flhC (E1956_20880): flagellar transcriptional regulator FlhC [K02402]
- flhC (E1956_25875): flagellar transcriptional regulator FlhC [K02402]
- kdpE (E1956_13480): two-component system response regulator KdpE [K07667]
- E1956_31795: response regulator [K07667]
- E1956_16395: ABC transporter substrate-binding protein [K02055]
- E1956_21560: extracellular solute-binding protein [K02055]
- E1956_24030: ABC transporter substrate-binding protein [K02055]
- E1956_27405: extracellular solute-binding protein [K02055]
- E1956_28935: extracellular solute-binding protein [K02055]
- E1956_33715: extracellular solute-binding protein [K02055]
- E1956_08260: ABC transporter substrate-binding protein [K02055]
- E1956_12500: extracellular solute-binding protein [K02055]
- E1956_16405: ABC transporter permease [K02053]
- E1956_24020: ABC transporter permease [K02053]
- E1956_28945: ABC transporter permease [K02053]
- E1956_33725: ABC transporter permease [K02053]
- E1956_08245: ABC transporter permease [K02053]
- E1956_12505: ABC transporter permease subunit [K02053]
- E1956_12510: ABC transporter permease subunit [K02053]
- E1956_16400: ABC transporter permease [K02054]
- E1956_21550: sugar ABC transporter permease [K02054]
- E1956_24025: ABC transporter permease [K02054]
- E1956_28940: ABC transporter permease [K02054]
- E1956_33720: ABC transporter permease [K02054]
- E1956_08240: ABC transporter permease subunit [K02054]
- E1956_16390: ABC transporter ATP-binding protein [K02052]
- E1956_21555: ABC transporter ATP-binding protein [K02052]
- E1956_24035: ABC transporter ATP-binding protein [K02052]
- E1956_28950: ABC transporter ATP-binding protein [K02052]
- E1956_33710: ABC transporter ATP-binding protein [K02052]
- E1956_08250: ABC transporter ATP-binding protein [K02052]
- E1956_12515: ABC transporter ATP-binding protein [K02052]
- E1956_13300: branched-chain amino acid ABC transporter substrate-binding protein [K01999]
- E1956_14635: ABC transporter substrate-binding protein [K01999]
- E1956_16700: branched-chain amino acid ABC transporter substrate-binding protein [K01999]
- E1956_17245: branched-chain amino acid ABC transporter substrate-binding protein [K01999]
- E1956_18195: branched-chain amino acid ABC transporter substrate-binding protein [K01999]
- E1956_19780: branched-chain amino acid ABC transporter substrate-binding protein [K01999]
- E1956_28895: branched-chain amino acid ABC transporter substrate-binding protein [K01999]
- E1956_36665: ethanolamine utilization protein EutJ [K01999]
- E1956_00610: branched-chain amino acid ABC transporter substrate-binding protein [K01999]
- E1956_38030: branched-chain amino acid ABC transporter substrate-binding protein [K01999]
- E1956_01790: ABC transporter substrate-binding protein [K01999]
- E1956_02210: branched-chain amino acid ABC transporter substrate-binding protein [K01999]
- E1956_03065: ABC transporter substrate-binding protein [K01999]
- E1956_03080: ABC transporter substrate-binding protein [K01999]
- E1956_03085: ABC transporter substrate-binding protein [K01999]
- E1956_03210: branched-chain amino acid ABC transporter substrate-binding protein [K01999]
- E1956_39860: branched-chain amino acid ABC transporter substrate-binding protein [K01999]
- E1956_40165: branched-chain amino acid ABC transporter substrate-binding protein [K01999]
- E1956_41330: ABC transporter substrate-binding protein [K01999]
- E1956_41335: amino acid ABC transporter substrate-binding protein [K01999]
- E1956_42645: branched-chain amino acid ABC transporter substrate-binding protein [K01999]
- E1956_43940: ABC transporter substrate-binding protein [K01999]
- E1956_45710: amino acid ABC transporter substrate-binding protein [K01999]
- E1956_08810: branched-chain amino acid ABC transporter substrate-binding protein [K01999]
- livH (E1956_17250): high-affinity branched-chain amino acid ABC transporter permease LivH [K01997]
- E1956_18190: branched-chain amino acid ABC transporter permease [K01997]
- E1956_36685: branched-chain amino acid ABC transporter permease [K01997]
- E1956_03070: branched-chain amino acid ABC transporter permease [K01997]
- E1956_03090: branched-chain amino acid ABC transporter permease [K01997]
- E1956_41325: branched-chain amino acid ABC transporter permease [K01997]
- E1956_43935: branched-chain amino acid ABC transporter permease [K01997]
- E1956_45720: branched-chain amino acid ABC transporter permease [K01997]
- E1956_06555: branched-chain amino acid ABC transporter permease [K01997]
- E1956_12955: branched-chain amino acid ABC transporter permease [K01997]
- E1956_17255: high-affinity branched-chain amino acid ABC transporter permease LivM [K01998]
- E1956_18185: branched-chain amino acid ABC transporter permease [K01998]
- E1956_36680: branched-chain amino acid ABC transporter permease [K01998]
- E1956_03075: branched-chain amino acid ABC transporter permease [K01998]
- E1956_03095: branched-chain amino acid ABC transporter ATP-binding protein/permease [K01995, K01998]
- E1956_41320: branched-chain amino acid ABC transporter permease [K01998]
- E1956_43930: branched-chain amino acid ABC transporter permease [K01998]
- E1956_45725: branched-chain amino acid ABC transporter permease [K01998]
- E1956_06560: ABC transporter ATP-binding protein [K01998]
- E1956_12950: branched-chain amino acid ABC transporter permease [K01995, K01998]
- livG (E1956_17260): high-affinity branched-chain amino acid ABC transporter ATP-binding protein LivG [K01995]
- E1956_18205: ABC transporter ATP-binding protein [K01995]
- E1956_36675: ABC transporter ATP-binding protein [K01995]
- E1956_03055: ABC transporter ATP-binding protein [K01995]
- E1956_41315: ABC transporter ATP-binding protein [K01995]
- E1956_43925: ABC transporter ATP-binding protein [K01995]
- E1956_45715: ABC transporter ATP-binding protein [K01995]
- E1956_06565: ABC transporter ATP-binding protein [K01995]
- E1956_12945: ABC transporter ATP-binding protein [K01995]
- E1956_17265: ABC transporter ATP-binding protein [K01996]
- E1956_18200: ABC transporter ATP-binding protein [K01996]
- E1956_36670: ABC transporter ATP-binding protein [K01996]
- E1956_03060: ABC transporter ATP-binding protein [K01996]
- E1956_03100: ABC transporter ATP-binding protein [K01996]
- E1956_41310: ABC transporter ATP-binding protein [K01996]
- E1956_43920: ABC transporter ATP-binding protein [K01996]
- E1956_45705: ABC transporter ATP-binding protein [K01996]
- E1956_06570: ABC transporter ATP-binding protein [K01996]
- E1956_12940: ABC transporter ATP-binding protein [K01996]
- E1956_19700: polysaccharide lyase family 1 protein [K01728; EC 4.2.2.2]
- E1956_19330: AMP-binding acetyl-CoA synthetase [K01897; EC 6.2.1.3]
- E1956_19660: AMP-binding acetyl-CoA synthetase [K01897; EC 6.2.1.3]
- E1956_32505: acyl-CoA synthetase [K01897; EC 6.2.1.3]
- E1956_32560: long-chain fatty acid--CoA ligase [K01897; EC 6.2.1.3]
- E1956_39700: AMP-dependent synthetase [K01897; EC 6.2.1.3]
- E1956_40425: AMP-dependent synthetase [K01897; EC 6.2.1.3]
- E1956_41365: acyl-CoA synthetase [K01897; EC 6.2.1.3]
- E1956_42970: long-chain-fatty-acid--CoA ligase [K01897; EC 6.2.1.3]
- E1956_05060: long-chain fatty acid--CoA ligase [K01897; EC 6.2.1.3]
- E1956_08635: long-chain fatty acid--CoA ligase [K01897; EC 6.2.1.3]
- E1956_09405: long-chain fatty acid--CoA ligase [K01897; EC 6.2.1.3]
- E1956_17545: Crp/Fnr family transcriptional regulator [K10914]
- E1956_25045: Crp/Fnr family transcriptional regulator [K10914]
- E1956_34095: Crp/Fnr family transcriptional regulator [K10914]
- E1956_44705: Crp/Fnr family transcriptional regulator [K10914]
- E1956_44725: Crp/Fnr family transcriptional regulator [K10914]
- E1956_22950: transcriptional repressor [K09823]
- ribA (E1956_22710): GTP cyclohydrolase II [K01497; EC 3.5.4.25]
- ribD (E1956_06880): bifunctional diaminohydroxyphosphoribosylaminopyrimidine deaminase/5-amino-6-(5-phosphoribosylamino)uracil reductase RibD [K11752; EC 3.5.4.26, 1.1.1.193]
- E1956_32140: DMT family transporter [K09936]
- E1956_21165: efflux transporter outer membrane subunit [K18139]
- E1956_31850: efflux transporter outer membrane subunit [K18139]
- E1956_05995: efflux transporter outer membrane subunit [K18139]
- E1956_36365: ABC transporter substrate-binding protein [K02035]
- E1956_36710: ABC transporter substrate-binding protein [K02035]
- E1956_06400: peptide ABC transporter substrate-binding protein [K02035]
- E1956_36330: ABC transporter permease [K02033]
- E1956_36730: ABC transporter permease [K02033]
- E1956_06395: ABC transporter permease [K02033]
- E1956_36335: ABC transporter permease [K02034]
- E1956_36725: ABC transporter permease [K02034]
- E1956_06390: ABC transporter permease [K02034]
- E1956_36340: ABC transporter ATP-binding protein [K02031]
- E1956_36720: ABC transporter ATP-binding protein [K02031]
- E1956_06385: ABC transporter ATP-binding protein [K02031, K02032]
- E1956_36345: ATP-binding cassette domain-containing protein [K02032]
- E1956_36715: ATP-binding cassette domain-containing protein [K02032]
- yidC (E1956_02770): membrane protein insertase YidC [K03217]
- secE (E1956_04150): preprotein translocase subunit SecE [K03073]
- secG (E1956_13275): preprotein translocase subunit SecG [K03075]
- secY (E1956_04410): preprotein translocase subunit SecY [K03076]
- yajC (E1956_00420): preprotein translocase subunit YajC [K03210]
- secA (E1956_05165): preprotein translocase subunit SecA [K03070; EC 7.4.2.8]
- ftsY (E1956_01380): signal recognition particle-docking protein FtsY [K03110]
- secB (E1956_01565): protein-export chaperone SecB [K03071]
- E1956_05275: signal recognition particle protein [K03106; EC 3.6.5.4]
- E1956_16930: phospholipase C, phosphocholine-specific [K01114; EC 3.1.4.3]
- E1956_17535: phospholipase C, phosphocholine-specific [K01114; EC 3.1.4.3]
- E1956_32225: phospholipase [K01114; EC 3.1.4.3]
- E1956_32400: phospholipase C, phosphocholine-specific [K01114; EC 3.1.4.3]
- E1956_03380: phospholipase C, phosphocholine-specific [K01114; EC 3.1.4.3]
- E1956_40175: phospholipase [K01114; EC 3.1.4.3]

## Compounds on the reference map, across all species
Oxygen; Orthophosphate; Sulfate; Succinate semialdehyde; 4-Aminobutanoate; L-Noradrenaline; L-Adrenaline; L-Fucose; N-Butyryl-L-homoserine lactone; N-(3-Oxooctanoyl)homoserine lactone; N-Heptanoylhomoserine lactone; N-(3-Hydroxy-7-cis-tetradecenoyl)homoserine lactone; 2-Heptyl-3-hydroxy-quinolone; AI-2; 3',5'-Cyclic diGMP; CAI-1; N-Acyl-L-homoserine lactone; cis-11-Methyl-2-dodecenoic acid; 2-Heptyl-4(1H)-quinolone; N-(4-Coumaroyl)-L-homoserine lactone; (4S)-4-Hydroxy-5-phosphooxypentane-2,3-dione; N-(3-Hydroxybutanoyl)-L-homoserine lactone; N-Hexanoyl-L-homoserine lactone; N-(3-Oxohexanoyl)-L-homoserine lactone; N-Octanoyl-L-homoserine lactone; N-3-Hydroxyoctanoyl-L-homoserine lactone; N-3-Oxo-dodecanoyl-L-homoserine lactone; cis-2-Dodecenoic acid; AIP-1; CSP; CSP; Blp; SHP2; SHP3; cCF10; iCF10; cAD1; iAD1; ComX pheromone; PhrA pentapeptide; PhrC pentapeptide; PhrE pentapeptide; PhrF pentapeptide; PhrG pentapeptide; PhrH pentapeptide; PhrK pentapeptide; NprX peptide; PapR peptide; AIP-2; AIP-3; AIP-4; AgrD peptide; AgrD1 peptide; GBAP; R-THMF

## Related pathways
- Phenazine biosynthesis; Flagellar assembly
